# Protein homeostasis > ubiquitin-proteasome system > ubiquitin-fold protein deconjugation > ubiquitin deconjugation > OTU deubiquitinase activities > deubiquitinase (OTU2)

Organism: Lotus japonicus
Source: MapMan bin assignment (MapMan store resource 543)

Genes assigned to this bin (1):
- lotjagi1g1v0029400

Identifier: 19.2.3.1.2.2
Parent bin: Protein homeostasis > ubiquitin-proteasome system > ubiquitin-fold protein deconjugation > ubiquitin deconjugation > OTU deubiquitinase activities
